# Aminoacyl-tRNA biosynthesis - Pseudoalteromonas marina
KEGG pathway pmaa00970
Organism: Pseudoalteromonas marina (Prokaryotes > Bacteria > other Gammaproteobacteria > Pseudoalteromonas)
The steps and any description are KEGG's general ones. This genome's genes are matched to them by orthology.
Class: Genetic Information Processing > Translation

Reactions:
- L-Tyrosine => L-Tyrosyl-tRNA(Tyr). ATP + L-Tyrosine + tRNA(Tyr) <=> AMP + Diphosphate + L-Tyrosyl-tRNA(Tyr) (R02918, EC 6.1.1.1). Catalysed by tyrosyl-tRNA synthetase: CPA52_02900.
- L-Alanine => L-Alanyl-tRNA. ATP + L-Alanine + tRNA(Ala) <=> AMP + Diphosphate + L-Alanyl-tRNA (R03038, EC 6.1.1.7). Catalysed by alanyl-tRNA synthetase: CPA52_02845.
- L-Arginine => L-Arginyl-tRNA(Arg). ATP + L-Arginine + tRNA(Arg) <=> AMP + Diphosphate + L-Arginyl-tRNA(Arg) (R03646, EC 6.1.1.19). Catalysed by arginyl-tRNA synthetase: CPA52_12425.
- L-Asparagine => L-Asparaginyl-tRNA(Asn). ATP + L-Asparagine + tRNA(Asn) <=> AMP + Diphosphate + L-Asparaginyl-tRNA(Asn) (R03648, EC 6.1.1.22). Catalysed by asparaginyl-tRNA synthetase: CPA52_08545.
- L-Cysteine => L-Cysteinyl-tRNA(Cys). ATP + L-Cysteine + tRNA(Cys) <=> AMP + Diphosphate + L-Cysteinyl-tRNA(Cys) (R03650, EC 6.1.1.16). Catalysed by cysteinyl-tRNA synthetase: CPA52_04930.
- L-Glutamine => Glutaminyl-tRNA. ATP + L-Glutamine + tRNA(Gln) <=> AMP + Diphosphate + Glutaminyl-tRNA (R03652, EC 6.1.1.18). Catalysed by glutaminyl-tRNA synthetase: CPA52_08675.
- Glycine => Glycyl-tRNA(Gly). ATP + Glycine + tRNA(Gly) <=> AMP + Diphosphate + Glycyl-tRNA(Gly) (R03654, EC 6.1.1.14). Catalysed by glycyl-tRNA synthetase alpha chain: glyQ (CPA52_15995); glycyl-tRNA synthetase beta chain: CPA52_15990.
- L-Isoleucine => L-Isoleucyl-tRNA(Ile). ATP + L-Isoleucine + tRNA(Ile) <=> AMP + Diphosphate + L-Isoleucyl-tRNA(Ile) (R03656, EC 6.1.1.5). Catalysed by isoleucyl-tRNA synthetase: CPA52_11490.
- L-Leucine => L-Leucyl-tRNA. ATP + L-Leucine + tRNA(Leu) <=> AMP + Diphosphate + L-Leucyl-tRNA (R03657, EC 6.1.1.4). Catalysed by leucyl-tRNA synthetase: leuS (CPA52_10910).
- L-Lysine => L-Lysyl-tRNA. ATP + L-Lysine + tRNA(Lys) <=> AMP + Diphosphate + L-Lysyl-tRNA (R03658, EC 6.1.1.6). Catalysed by lysyl-tRNA synthetase, class II: lysS (CPA52_02745).
- L-Methionine => L-Methionyl-tRNA. ATP + L-Methionine + tRNA(Met) <=> AMP + Diphosphate + L-Methionyl-tRNA (R03659, EC 6.1.1.10). Catalysed by methionyl-tRNA synthetase: metG (CPA52_07100).
- L-Methionyl-tRNA + 10-Formyltetrahydrofolate <=> Tetrahydrofolate + N-Formylmethionyl-tRNA (R03940, EC 2.1.2.9). Catalysed by methionyl-tRNA formyltransferase: CPA52_15915.
- L-Phenylalanine => L-Phenylalanyl-tRNA(Phe). ATP + L-Phenylalanine + tRNA(Phe) <=> AMP + Diphosphate + L-Phenylalanyl-tRNA(Phe) (R03660, EC 6.1.1.20). Catalysed by phenylalanyl-tRNA synthetase alpha chain: CPA52_05820; phenylalanyl-tRNA synthetase beta chain: CPA52_05825.
- L-Proline => L-Prolyl-tRNA(Pro). ATP + L-Proline + tRNA(Pro) <=> AMP + Diphosphate + L-Prolyl-tRNA(Pro) (R03661, EC 6.1.1.15). Catalysed by prolyl-tRNA synthetase: CPA52_08580.
- L-Serine => L-Seryl-tRNA(Ser). ATP + L-Serine + tRNA(Ser) <=> AMP + Diphosphate + L-Seryl-tRNA(Ser) (R03662, EC 6.1.1.11). Catalysed by seryl-tRNA synthetase: CPA52_09065.
- L-Threonine => L-Threonyl-tRNA(Thr). ATP + L-Threonine + tRNA(Thr) <=> AMP + Diphosphate + L-Threonyl-tRNA(Thr) (R03663, EC 6.1.1.3). Catalysed by threonyl-tRNA synthetase: CPA52_07495.
- L-Tryptophan => L-Tryptophanyl-tRNA(Trp). ATP + L-Tryptophan + tRNA(Trp) <=> AMP + Diphosphate + L-Tryptophanyl-tRNA(Trp) (R03664, EC 6.1.1.2). Catalysed by tryptophanyl-tRNA synthetase: trpS (CPA52_14295).
- L-Valine => L-Valyl-tRNA(Val). ATP + L-Valine + tRNA(Val) <=> AMP + Diphosphate + L-Valyl-tRNA(Val) (R03665, EC 6.1.1.9). Catalysed by valyl-tRNA synthetase: CPA52_03140.
- L-Aspartate => L-Aspartyl-tRNA(Asp). tRNA(Asp) + L-Aspartate + ATP <=> L-Aspartyl-tRNA(Asp) + Diphosphate + AMP (R05577, EC 6.1.1.12). Catalysed by aspartyl-tRNA synthetase: CPA52_05630.
- L-Glutamate => L-Glutamyl-tRNA(Glu). tRNA(Glu) + L-Glutamate + ATP <=> L-Glutamyl-tRNA(Glu) + Diphosphate + AMP (R05578, EC 6.1.1.17). Catalysed by glutamyl-tRNA synthetase: CPA52_12530.
- L-Serine => L-Seryl-tRNA(Sec). ATP + L-Serine + tRNA(Sec) <=> AMP + Diphosphate + L-Seryl-tRNA(Sec) (R08218, EC 6.1.1.11). Catalysed by seryl-tRNA synthetase: CPA52_09065.

Other genes on the map:
- CPA52_01550: tRNA-Ala [K14218]
- CPA52_10565: tRNA-Ala [K14218]
- CPA52_14730: tRNA-Ala [K14218]
- CPA52_15845: tRNA-Ala [K14218]
- CPA52_04945: tRNA-Arg [K14219]
- CPA52_03115: tRNA-Arg [K14219]
- CPA52_11925: tRNA-Arg [K14219]
- CPA52_02760: tRNA-Arg [K14219]
- CPA52_02765: tRNA-Arg [K14219]
- CPA52_02770: tRNA-Arg [K14219]
- CPA52_10265: tRNA-Asn [K14220]
- CPA52_10270: tRNA-Asn [K14220]
- CPA52_10275: tRNA-Asn [K14220]
- CPA52_10280: tRNA-Asn [K14220]
- CPA52_05530: tRNA-Asp [K14221]
- CPA52_05535: tRNA-Asp [K14221]
- CPA52_05540: tRNA-Asp [K14221]
- CPA52_05545: tRNA-Asp [K14221]
- CPA52_05550: tRNA-Asp [K14221]
- CPA52_05555: tRNA-Asp [K14221]
- CPA52_05560: tRNA-Asp [K14221]
- CPA52_05750: tRNA-Cys [K14222]
- CPA52_05775: tRNA-Cys [K14222]
- CPA52_10790: tRNA-Gln [K14223]
- CPA52_10805: tRNA-Gln [K14223]
- CPA52_10815: tRNA-Gln [K14223]
- CPA52_10825: tRNA-Gln [K14223]
- CPA52_10530: tRNA-Glu [K14224]
- CPA52_10535: tRNA-Glu [K14224]
- CPA52_10540: tRNA-Glu [K14224]
- CPA52_10545: tRNA-Glu [K14224]
- CPA52_10550: tRNA-Glu [K14224]
- CPA52_10555: tRNA-Glu [K14224]
- CPA52_10560: tRNA-Glu [K14224]
- CPA52_05745: tRNA-Gly [K14225]
- CPA52_05760: tRNA-Gly [K14225]
- CPA52_05770: tRNA-Gly [K14225]
- CPA52_13635: tRNA-Gly [K14225]
- CPA52_13640: tRNA-Gly [K14225]
- CPA52_13645: tRNA-Gly [K14225]
- CPA52_15500: tRNA-Gly [K14225]
- CPA52_04950: tRNA-His [K14226]
- CPA52_14095: tRNA-His [K14226]
- CPA52_14735: tRNA-Ile [K14227]
- CPA52_15850: tRNA-Ile [K14227]
- CPA52_05755: tRNA-Leu [K14228]
- CPA52_05765: tRNA-Leu [K14228]
- CPA52_05780: tRNA-Leu [K14228]
- CPA52_10785: tRNA-Leu [K14228]
- CPA52_10800: tRNA-Leu [K14228]
- CPA52_10810: tRNA-Leu [K14228]
- CPA52_10820: tRNA-Leu [K14228]
- CPA52_04830: tRNA-Leu [K14228]
- CPA52_03170: tRNA-Leu [K14228]
- CPA52_05995: tRNA-Lys [K14229]
- CPA52_06000: tRNA-Lys [K14229]
- CPA52_06005: tRNA-Lys [K14229]
- CPA52_06010: tRNA-Lys [K14229]
- CPA52_06015: tRNA-Lys [K14229]
- CPA52_06020: tRNA-Lys [K14229]
- CPA52_06025: tRNA-Lys [K14229]
- CPA52_06030: tRNA-Lys [K14229]
- CPA52_00760: tRNA-Met [K14230]
- CPA52_00765: tRNA-Met [K14230]
- CPA52_00770: tRNA-Met [K14230]
- CPA52_01800: tRNA-Met [K14230]
- CPA52_10780: tRNA-Met [K14230]
- CPA52_10795: tRNA-Met [K14230]
- CPA52_11065: tRNA-Met [K14230]
- CPA52_02965: tRNA-Phe [K14231]
- CPA52_02975: tRNA-Phe [K14231]
- CPA52_02985: tRNA-Phe [K14231]
- CPA52_05930: tRNA-Pro [K14232]
- CPA52_04940: tRNA-Pro [K14232]
- CPA52_04955: tRNA-Pro [K14232]
- CPA52_04960: tRNA-Pro [K14232]
- CPA52_07585: tRNA-Ser [K14233]
- CPA52_08890: tRNA-Ser [K14233]
- CPA52_08895: tRNA-Ser [K14233]
- CPA52_15725: tRNA-Ser [K14233]
- CPA52_02755: tRNA-Ser [K14233]
- CPA52_15730: tRNA-Ser [K14233]
- CPA52_06040: tRNA-Ser [K14233]
- CPA52_15495: tRNA-Thr [K14234]
- CPA52_02970: tRNA-Thr [K14234]
- CPA52_02980: tRNA-Thr [K14234]
- CPA52_02990: tRNA-Thr [K14234]
- CPA52_15510: tRNA-Thr [K14234]
- CPA52_01320: tRNA-Trp [K14235]
- CPA52_12450: tRNA-Trp [K14235]
- CPA52_10040: tRNA-Tyr [K14236]
- CPA52_10045: tRNA-Tyr [K14236]
- CPA52_15505: tRNA-Tyr [K14236]
- CPA52_10570: tRNA-Val [K14237]
- CPA52_10575: tRNA-Val [K14237]
- CPA52_10580: tRNA-Val [K14237]
- CPA52_10585: tRNA-Val [K14237]
- CPA52_10590: tRNA-Val [K14237]
- CPA52_10595: tRNA-Val [K14237]
- CPA52_10600: tRNA-Val [K14237]
- CPA52_09195: tRNA-Val [K14237]
- CPA52_09200: tRNA-Val [K14237]
